Pathway: Fatty acid biosynthesis - Cystobacter fuscus
KEGG pathway cfus00061
Organism: Cystobacter fuscus (Prokaryotes > Bacteria > Myxococcota > Cystobacter)
Projected from a reference pathway through KEGG orthologs, so not all of it need apply to this organism.
Class: Metabolism > Lipid metabolism

## Fatty acid biosynthesis, elongation (module M00083, complete in this genome)
1) Acetyl-[acyl-carrier protein] + Malonyl-[acyl-carrier protein] => Acetoacetyl-[acp]. Acetyl-[acyl-carrier protein] + Malonyl-[acyl-carrier protein] <=> Acetoacetyl-[acp] + CO2 + Acyl-carrier protein (R04355, EC 2.3.1.179, 2.3.1.41). Catalysed by 3-oxoacyl-[acyl-carrier-protein] synthase I: CYFUS_003812, CYFUS_006514; 3-oxoacyl-[acyl-carrier-protein] synthase II: CYFUS_003472, CYFUS_005114, CYFUS_005953, CYFUS_006535, CYFUS_008147.
2) Acetoacetyl-[acp] <=> (3R)-3-Hydroxybutanoyl-[acyl-carrier protein]. (3R)-3-Hydroxybutanoyl-[acyl-carrier protein] + NADP+ <=> Acetoacetyl-[acp] + NADPH + H+ (R04533, EC 1.1.1.100). Catalysed by 3-oxoacyl-[acyl-carrier protein] reductase: CYFUS_000307, CYFUS_001817, CYFUS_002936, CYFUS_003470, CYFUS_004606, CYFUS_004932, CYFUS_005693, CYFUS_009647.
3) (3R)-3-Hydroxybutanoyl-[acyl-carrier protein] <=> But-2-enoyl-[acyl-carrier protein]. (3R)-3-Hydroxybutanoyl-[acyl-carrier protein] <=> But-2-enoyl-[acyl-carrier protein] + H2O (R04428, EC 4.2.1.59). Catalysed by 3-hydroxyacyl-[acyl-carrier-protein] dehydratase: CYFUS_003529.
4) But-2-enoyl-[acyl-carrier protein] <=> Butyryl-[acp]. Butyryl-[acp] + NADP+ <=> But-2-enoyl-[acyl-carrier protein] + NADPH + H+ (R04430, EC 1.3.1.104). Catalysed by enoyl-[acyl-carrier protein] reductase III: CYFUS_001265.
5) Butyryl-[acp] + Malonyl-[acyl-carrier protein] => 3-Oxohexanoyl-[acp]. Butyryl-[acp] + Malonyl-[acyl-carrier protein] <=> 3-Oxohexanoyl-[acp] + CO2 + Acyl-carrier protein (R04952, EC 2.3.1.179, 2.3.1.41). Catalysed by 3-oxoacyl-[acyl-carrier-protein] synthase I: CYFUS_003812, CYFUS_006514; 3-oxoacyl-[acyl-carrier-protein] synthase II: CYFUS_003472, CYFUS_005114, CYFUS_005953, CYFUS_006535, CYFUS_008147.
6) 3-Oxohexanoyl-[acp] <=> (3R)-3-Hydroxyhexanoyl-[acyl-carrier protein]. (3R)-3-Hydroxyhexanoyl-[acyl-carrier protein] + NADP+ <=> 3-Oxohexanoyl-[acp] + NADPH + H+ (R04953, EC 1.1.1.100). Catalysed by 3-oxoacyl-[acyl-carrier protein] reductase: CYFUS_000307, CYFUS_001817, CYFUS_002936, CYFUS_003470, CYFUS_004606, CYFUS_004932, CYFUS_005693, CYFUS_009647.
7) (3R)-3-Hydroxyhexanoyl-[acyl-carrier protein] <=> trans-Hex-2-enoyl-[acp]. (3R)-3-Hydroxyhexanoyl-[acyl-carrier protein] <=> trans-Hex-2-enoyl-[acp] + H2O (R04954, EC 4.2.1.59). Catalysed by 3-hydroxyacyl-[acyl-carrier-protein] dehydratase: CYFUS_003529.
8) trans-Hex-2-enoyl-[acp] <=> Hexanoyl-[acp]. Hexanoyl-[acp] + NADP+ <=> trans-Hex-2-enoyl-[acp] + NADPH + H+ (R04956, EC 1.3.1.104). Catalysed by enoyl-[acyl-carrier protein] reductase III: CYFUS_001265.
9) Hexanoyl-[acp] + Malonyl-[acyl-carrier protein] => 3-Oxooctanoyl-[acp]. Hexanoyl-[acp] + Malonyl-[acyl-carrier protein] <=> 3-Oxooctanoyl-[acp] + CO2 + Acyl-carrier protein (R04957, EC 2.3.1.179, 2.3.1.41). Catalysed by 3-oxoacyl-[acyl-carrier-protein] synthase I: CYFUS_003812, CYFUS_006514; 3-oxoacyl-[acyl-carrier-protein] synthase II: CYFUS_003472, CYFUS_005114, CYFUS_005953, CYFUS_006535, CYFUS_008147.
10) 3-Oxooctanoyl-[acp] <=> (3R)-3-Hydroxyoctanoyl-[acyl-carrier protein]. (3R)-3-Hydroxyoctanoyl-[acyl-carrier protein] + NADP+ <=> 3-Oxooctanoyl-[acp] + NADPH + H+ (R04536, EC 1.1.1.100). Catalysed by 3-oxoacyl-[acyl-carrier protein] reductase: CYFUS_000307, CYFUS_001817, CYFUS_002936, CYFUS_003470, CYFUS_004606, CYFUS_004932, CYFUS_005693, CYFUS_009647.
11) (3R)-3-Hydroxyoctanoyl-[acyl-carrier protein] <=> trans-Oct-2-enoyl-[acp]. (3R)-3-Hydroxyoctanoyl-[acyl-carrier protein] <=> trans-Oct-2-enoyl-[acp] + H2O (R04537, EC 4.2.1.59). Catalysed by 3-hydroxyacyl-[acyl-carrier-protein] dehydratase: CYFUS_003529.
12) trans-Oct-2-enoyl-[acp] <=> Octanoyl-[acp]. Octanoyl-[acp] + NADP+ <=> trans-Oct-2-enoyl-[acp] + NADPH + H+ (R04959, EC 1.3.1.104). Catalysed by enoyl-[acyl-carrier protein] reductase III: CYFUS_001265.
13) Octanoyl-[acp] + Malonyl-[acyl-carrier protein] => 3-Oxodecanoyl-[acp]. Octanoyl-[acp] + Malonyl-[acyl-carrier protein] <=> 3-Oxodecanoyl-[acp] + CO2 + Acyl-carrier protein (R04960, EC 2.3.1.179, 2.3.1.41). Catalysed by 3-oxoacyl-[acyl-carrier-protein] synthase I: CYFUS_003812, CYFUS_006514; 3-oxoacyl-[acyl-carrier-protein] synthase II: CYFUS_003472, CYFUS_005114, CYFUS_005953, CYFUS_006535, CYFUS_008147.
14) 3-Oxodecanoyl-[acp] <=> (3R)-3-Hydroxydecanoyl-[acyl-carrier protein]. (3R)-3-Hydroxydecanoyl-[acyl-carrier protein] + NADP+ <=> 3-Oxodecanoyl-[acp] + NADPH (R04534, EC 1.1.1.100). Catalysed by 3-oxoacyl-[acyl-carrier protein] reductase: CYFUS_000307, CYFUS_001817, CYFUS_002936, CYFUS_003470, CYFUS_004606, CYFUS_004932, CYFUS_005693, CYFUS_009647.
15) (3R)-3-Hydroxydecanoyl-[acyl-carrier protein] <=> trans-Dec-2-enoyl-[acp]. (3R)-3-Hydroxydecanoyl-[acyl-carrier protein] <=> trans-Dec-2-enoyl-[acp] + H2O (R04535, EC 4.2.1.59). Catalysed by 3-hydroxyacyl-[acyl-carrier-protein] dehydratase: CYFUS_003529.
16) trans-Dec-2-enoyl-[acp] <=> Decanoyl-[acp]. Decanoyl-[acp] + NADP+ <=> trans-Dec-2-enoyl-[acp] + NADPH + H+ (R04962, EC 1.3.1.104). Catalysed by enoyl-[acyl-carrier protein] reductase III: CYFUS_001265.
17) Decanoyl-[acp] + Malonyl-[acyl-carrier protein] => 3-Oxododecanoyl-[acp]. Decanoyl-[acp] + Malonyl-[acyl-carrier protein] <=> 3-Oxododecanoyl-[acp] + CO2 + Acyl-carrier protein (R04963, EC 2.3.1.179, 2.3.1.41). Catalysed by 3-oxoacyl-[acyl-carrier-protein] synthase I: CYFUS_003812, CYFUS_006514; 3-oxoacyl-[acyl-carrier-protein] synthase II: CYFUS_003472, CYFUS_005114, CYFUS_005953, CYFUS_006535, CYFUS_008147.
18) 3-Oxododecanoyl-[acp] <=> (3R)-3-Hydroxydodecanoyl-[acyl-carrier protein]. (3R)-3-Hydroxydodecanoyl-[acyl-carrier protein] + NADP+ <=> 3-Oxododecanoyl-[acp] + NADPH + H+ (R04964, EC 1.1.1.100). Catalysed by 3-oxoacyl-[acyl-carrier protein] reductase: CYFUS_000307, CYFUS_001817, CYFUS_002936, CYFUS_003470, CYFUS_004606, CYFUS_004932, CYFUS_005693, CYFUS_009647.
19) (3R)-3-Hydroxydodecanoyl-[acyl-carrier protein] <=> trans-Dodec-2-enoyl-[acp]. (3R)-3-Hydroxydodecanoyl-[acyl-carrier protein] <=> trans-Dodec-2-enoyl-[acp] + H2O (R04965, EC 4.2.1.59). Catalysed by 3-hydroxyacyl-[acyl-carrier-protein] dehydratase: CYFUS_003529.
20) trans-Dodec-2-enoyl-[acp] <=> Dodecanoyl-[acyl-carrier protein]. Dodecanoyl-[acyl-carrier protein] + NADP+ <=> trans-Dodec-2-enoyl-[acp] + NADPH + H+ (R04725, EC 1.3.1.104). Catalysed by enoyl-[acyl-carrier protein] reductase III: CYFUS_001265.
21) Dodecanoyl-[acyl-carrier protein] + Malonyl-[acyl-carrier protein] => 3-Oxotetradecanoyl-[acp]. Dodecanoyl-[acyl-carrier protein] + Malonyl-[acyl-carrier protein] <=> 3-Oxotetradecanoyl-[acp] + CO2 + Acyl-carrier protein (R04726, EC 2.3.1.179, 2.3.1.41). Catalysed by 3-oxoacyl-[acyl-carrier-protein] synthase I: CYFUS_003812, CYFUS_006514; 3-oxoacyl-[acyl-carrier-protein] synthase II: CYFUS_003472, CYFUS_005114, CYFUS_005953, CYFUS_006535, CYFUS_008147.
22) 3-Oxotetradecanoyl-[acp] <=> (3R)-3-Hydroxytetradecanoyl-[acyl-carrier protein]. (3R)-3-Hydroxytetradecanoyl-[acyl-carrier protein] + NADP+ <=> 3-Oxotetradecanoyl-[acp] + NADPH + H+ (R04566, EC 1.1.1.100). Catalysed by 3-oxoacyl-[acyl-carrier protein] reductase: CYFUS_000307, CYFUS_001817, CYFUS_002936, CYFUS_003470, CYFUS_004606, CYFUS_004932, CYFUS_005693, CYFUS_009647.
23) (3R)-3-Hydroxytetradecanoyl-[acyl-carrier protein] <=> trans-Tetradec-2-enoyl-[acp]. (3R)-3-Hydroxytetradecanoyl-[acyl-carrier protein] <=> trans-Tetradec-2-enoyl-[acp] + H2O (R04568, EC 4.2.1.59). Catalysed by 3-hydroxyacyl-[acyl-carrier-protein] dehydratase: CYFUS_003529.
24) trans-Tetradec-2-enoyl-[acp] <=> Tetradecanoyl-[acp]. Tetradecanoyl-[acp] + NADP+ <=> trans-Tetradec-2-enoyl-[acp] + NADPH + H+ (R04967, EC 1.3.1.104). Catalysed by enoyl-[acyl-carrier protein] reductase III: CYFUS_001265.
25) Tetradecanoyl-[acp] + Malonyl-[acyl-carrier protein] => 3-Oxohexadecanoyl-[acp]. Tetradecanoyl-[acp] + Malonyl-[acyl-carrier protein] <=> 3-Oxohexadecanoyl-[acp] + CO2 + Acyl-carrier protein (R04968, EC 2.3.1.179, 2.3.1.41). Catalysed by 3-oxoacyl-[acyl-carrier-protein] synthase I: CYFUS_003812, CYFUS_006514; 3-oxoacyl-[acyl-carrier-protein] synthase II: CYFUS_003472, CYFUS_005114, CYFUS_005953, CYFUS_006535, CYFUS_008147.
26) 3-Oxohexadecanoyl-[acp] <=> (3R)-3-Hydroxypalmitoyl-[acyl-carrier protein]. (3R)-3-Hydroxypalmitoyl-[acyl-carrier protein] + NADP+ <=> 3-Oxohexadecanoyl-[acp] + NADPH + H+ (R04543, EC 1.1.1.100). Catalysed by 3-oxoacyl-[acyl-carrier protein] reductase: CYFUS_000307, CYFUS_001817, CYFUS_002936, CYFUS_003470, CYFUS_004606, CYFUS_004932, CYFUS_005693, CYFUS_009647.
27) (3R)-3-Hydroxypalmitoyl-[acyl-carrier protein] <=> trans-Hexadec-2-enoyl-[acp]. (3R)-3-Hydroxypalmitoyl-[acyl-carrier protein] <=> trans-Hexadec-2-enoyl-[acp] + H2O (R04544, EC 4.2.1.59). Catalysed by 3-hydroxyacyl-[acyl-carrier-protein] dehydratase: CYFUS_003529.
28) trans-Hexadec-2-enoyl-[acp] <=> Hexadecanoyl-[acp]. Hexadecanoyl-[acp] + NADP+ <=> trans-Hexadec-2-enoyl-[acp] + NADPH + H+ (R04970, EC 1.3.1.104). Catalysed by enoyl-[acyl-carrier protein] reductase III: CYFUS_001265.

## Fatty acid biosynthesis, initiation (module M00082, complete in this genome)
1) Acetyl-CoA <=> Malonyl-CoA. ATP + Acetyl-CoA + HCO3- <=> ADP + Orthophosphate + Malonyl-CoA (R00742, EC 6.4.1.2). Catalysed by acetyl-CoA carboxylase, biotin carboxylase subunit: CYFUS_001468, CYFUS_007821, CYFUS_008026; acetyl-CoA carboxylase carboxyl transferase subunit alpha: CYFUS_003940; acetyl-CoA carboxylase carboxyl transferase subunit beta: CYFUS_003233; acetyl-CoA carboxylase biotin carboxyl carrier protein: CYFUS_007820, CYFUS_008027.
2) Malonyl-CoA => Malonyl-[acyl-carrier protein]. Malonyl-CoA + Acyl-carrier protein <=> CoA + Malonyl-[acyl-carrier protein] (R01626, EC 2.3.1.39). Catalysed by [acyl-carrier-protein] S-malonyltransferase: CYFUS_003469, CYFUS_005242, CYFUS_006401.
3) From the substrate of step 1: Acetyl-CoA => Acetyl-[acyl-carrier protein]. Reaction R01624. No gene is listed for this step.
4) Acetyl-[acyl-carrier protein] + Malonyl-[acyl-carrier protein] => Acetoacetyl-[acp]. Reaction R04355 (CYFUS_003812, CYFUS_006514, CYFUS_003472, CYFUS_005114, CYFUS_005953, CYFUS_006535, CYFUS_008147), as in step 1 of module M00083.
Alternative to steps 3-4: Acetyl-CoA + Malonyl-[acyl-carrier protein] => Acetoacetyl-[acp]. Acetyl-CoA + Malonyl-[acyl-carrier protein] <=> Acetoacetyl-[acp] + CoA + CO2 (R10707, EC 2.3.1.180). Catalysed by 3-oxoacyl-[acyl-carrier-protein] synthase III: CYFUS_000309, CYFUS_003566.

## Further reactions
Hexadecanoic acid => Palmitoyl-CoA. ATP + Hexadecanoic acid + CoA <=> AMP + Palmitoyl-CoA + Diphosphate (R01280, EC 6.2.1.3). Catalysed by long-chain-fatty-acid---CoA ligase: CYFUS_000191, CYFUS_001557, CYFUS_002221, CYFUS_002381, CYFUS_003381, CYFUS_004967, CYFUS_006356, CYFUS_007908, CYFUS_008840, CYFUS_009460.
Acyl-[acyl-carrier protein] + Malonyl-[acyl-carrier protein] => 3-Oxoacyl-[acyl-carrier protein]. Acyl-[acyl-carrier protein] + Malonyl-[acyl-carrier protein] <=> 3-Oxoacyl-[acyl-carrier protein] + CO2 + Acyl-carrier protein (R02768, EC 2.3.1.179, 2.3.1.41). Catalysed by 3-oxoacyl-[acyl-carrier-protein] synthase I: CYFUS_003812, CYFUS_006514; 3-oxoacyl-[acyl-carrier-protein] synthase II: CYFUS_003472, CYFUS_005114, CYFUS_005953, CYFUS_006535, CYFUS_008147.
3-Oxoacyl-[acyl-carrier protein] <=> (3R)-3-Hydroxyacyl-[acyl-carrier protein]. (3R)-3-Hydroxyacyl-[acyl-carrier protein] + NADP+ <=> 3-Oxoacyl-[acyl-carrier protein] + NADPH + H+ (R02767, EC 1.1.1.100). Catalysed by 3-oxoacyl-[acyl-carrier protein] reductase: CYFUS_000307, CYFUS_001817, CYFUS_002936, CYFUS_003470, CYFUS_004606, CYFUS_004932, CYFUS_005693, CYFUS_009647.
(3R)-3-Hydroxyacyl-[acyl-carrier protein] <=> trans-2,3-Dehydroacyl-[acyl-carrier protein]. (3R)-3-Hydroxyacyl-[acyl-carrier protein] <=> trans-2,3-Dehydroacyl-[acyl-carrier protein] + H2O (R10208, EC 4.2.1.59). Catalysed by 3-hydroxyacyl-[acyl-carrier-protein] dehydratase: CYFUS_003529.
trans-2,3-Dehydroacyl-[acyl-carrier protein] <=> Acyl-[acyl-carrier protein]. Acyl-[acyl-carrier protein] + NADP+ <=> trans-2,3-Dehydroacyl-[acyl-carrier protein] + NADPH + H+ (R01404, EC 1.3.1.104). Catalysed by enoyl-[acyl-carrier protein] reductase III: CYFUS_001265.
Hexadecanoyl-[acp] + Malonyl-[acyl-carrier protein] => 3-Oxostearoyl-[acp]. Hexadecanoyl-[acp] + Malonyl-[acyl-carrier protein] <=> 3-Oxostearoyl-[acp] + Acyl-carrier protein + CO2 (R07762, EC 2.3.1.179, 2.3.1.41). Catalysed by 3-oxoacyl-[acyl-carrier-protein] synthase I: CYFUS_003812, CYFUS_006514; 3-oxoacyl-[acyl-carrier-protein] synthase II: CYFUS_003472, CYFUS_005114, CYFUS_005953, CYFUS_006535, CYFUS_008147.
3-Oxostearoyl-[acp] <=> (3R)-3-Hydroxyoctadecanoyl-[acyl-carrier protein]. 3-Oxostearoyl-[acp] + NADPH + H+ <=> (3R)-3-Hydroxyoctadecanoyl-[acyl-carrier protein] + NADP+ (R07763, EC 1.1.1.100). Catalysed by 3-oxoacyl-[acyl-carrier protein] reductase: CYFUS_000307, CYFUS_001817, CYFUS_002936, CYFUS_003470, CYFUS_004606, CYFUS_004932, CYFUS_005693, CYFUS_009647.
(3R)-3-Hydroxyoctadecanoyl-[acyl-carrier protein] <=> (2E)-Octadecenoyl-[acp]. (3R)-3-Hydroxyoctadecanoyl-[acyl-carrier protein] <=> (2E)-Octadecenoyl-[acp] + H2O (R07764, EC 2.3.1.-, 4.2.1.-). Catalysed by 3-hydroxyacyl-[acyl-carrier-protein] dehydratase: CYFUS_003529.
Octadecanoyl-[acyl-carrier protein] => Oleoyl-[acyl-carrier protein]. Octadecanoyl-[acyl-carrier protein] + 2 Reduced ferredoxin + Oxygen + 2 H+ <=> Oleoyl-[acyl-carrier protein] + 2 Oxidized ferredoxin + 2 H2O (R03370, EC 1.14.19.2). Catalysed by acyl-[acyl-carrier protein] desaturase: CYFUS_007912.
Hexadecanoyl-[acp] => Hexadecenoyl-[acyl-carrier protein]. Hexadecanoyl-[acp] + 2 Reduced ferredoxin + Oxygen + 2 H+ <=> Hexadecenoyl-[acyl-carrier protein] + 2 Oxidized ferredoxin + 2 H2O (R08161, EC 1.14.19.2). Catalysed by acyl-[acyl-carrier protein] desaturase: CYFUS_007912.
Long-chain fatty acid => Long-chain acyl-CoA. ATP + Long-chain fatty acid + CoA <=> AMP + Diphosphate + Long-chain acyl-CoA (R00390, EC 6.2.1.3). Catalysed by long-chain-fatty-acid---CoA ligase: CYFUS_000191, CYFUS_001557, CYFUS_002221, CYFUS_002381, CYFUS_003381, CYFUS_004967, CYFUS_006356, CYFUS_007908, CYFUS_008840, CYFUS_009460.

## Other genes on the map
CYFUS_003471: acyl carrier protein [K02078]
CYFUS_006336: hypothetical protein [K02078]
CYFUS_007910: hypothetical protein [K02078]
CYFUS_007921: hypothetical protein [K02078]
CYFUS_009227: acyl carrier protein [K02078]

## Modules complete in this genome
beta-Oxidation, acyl-CoA synthesis (M00086)
Fatty acid biosynthesis, initiation (M00082)
Fatty acid biosynthesis, elongation (M00083)
